L-proline biosynthesis in Nitrincola tibetensis

Class: Amino-acid biosynthesis. Proteins placed by automatic annotation (unreviewed entries).

Sub-pathway: L-glutamate 5-semialdehyde from L-glutamate
Step 1 of 2: glutamate 5-kinase (EC 2.7.2.11). Genes: proB (DN062_13345, A0A364NKQ1)
  L-glutamate + ATP = L-glutamyl 5-phosphate + ADP [RHEA:14877]
Step 2 of 2: glutamate-5-semialdehyde dehydrogenase (EC 1.2.1.41). Genes: proA (DN062_00100, A0A364NR24)
  L-glutamate 5-semialdehyde + phosphate + NADP(+) = L-glutamyl 5-phosphate + NADPH + H(+) [RHEA:19541]

Sub-pathway: L-proline from L-glutamate 5-semialdehyde
Step 1 of 1: pyrroline-5-carboxylate reductase (EC 1.5.1.2). Genes: proC (DN062_04750, A0A364NPI0)
  L-proline + NADP(+) = (S)-1-pyrroline-5-carboxylate + NADPH + 2 H(+) [RHEA:14109]
  L-proline + NAD(+) = (S)-1-pyrroline-5-carboxylate + NADH + 2 H(+) [RHEA:14105]
